AALP_AA8G262400 targets
Arabis alpina, PlantRegMap

Method: promoter scan with the factor's binding motif, no further support

Genes with the motif in their promoter (28):
AALP_AA1G033800, AALP_AA1G046500, AALP_AA1G086600, AALP_AA1G205500, AALP_AA1G219100, AALP_AA2G099100, AALP_AA3G238800, AALP_AA3G271900, AALP_AA3G323500, AALP_AA4G014000, AALP_AA4G234400, AALP_AA5G086600, AALP_AA5G220700, AALP_AA6G054400, AALP_AA6G156300, AALP_AA6G176500, AALP_AA6G219800, AALP_AA6G248300, AALP_AA6G258000, AALP_AA7G036500, AALP_AA8G083600, AALP_AA8G110700, AALP_AA8G170200, AALP_AA8G261300, AALP_AA8G261400,
AALP_AA8G309400, AALP_AA8G399800, AALP_AA8G490100
